A KEGG organism pathway
Organism: Komagataeibacter oboediens (Prokaryotes > Bacteria > Alphaproteobacteria > Komagataeibacter)
Projected from a reference pathway through KEGG orthologs, so not all of it need apply to this organism.

Interactions and regulation (reference wiring, genes placed by orthology)
  Orthophosphate is linked to LV478_12075 [phoR] (relation type not given).
  Potassium cation is linked to LV478_17190 [envZ] (relation type not given).
  LV478_17190 [envZ] activates LV478_17215 [ompR] by phosphorylation.
  LV478_14240 [desK] activates LV478_14235 [desR] by phosphorylation.
  LV478_08810 [glnD] activates LV478_07010 [glnB].
  LV478_07010 [glnB] activates LV478_08085 [glnL].
  LV478_08085 [glnL] activates ntrC by phosphorylation.
  ntrC induces expression of glnA/LV478_11200 [glnA].
  Nitrogen is linked to LV478_08085 [glnL] (relation type not given).
  LV478_08100 [ntrX] induces expression of LV478_14600 [nifA].
  LV478_05695 [chvG] activates LV478_05700 [chvI] by phosphorylation.
  The complex of LV478_17420 [cheA] + LV478_17440 [cheW]/LV478_17430 [cheW] activates cheB by phosphorylation.

Genes
  LV478_12075: ATP-binding protein [K07636; EC 2.7.13.3]
  pstS (LV478_07505): phosphate ABC transporter substrate-binding protein PstS [K02040]
  pstS (LV478_15720): phosphate ABC transporter substrate-binding protein PstS [K02040]
  LV478_03515: phosphatase PAP2 family protein [K09474; EC 3.1.3.2]
  LV478_04915: phosphatase PAP2 family protein [K09474; EC 3.1.3.2]
  LV478_13135: phosphatase PAP2 family protein [K09474; EC 3.1.3.2]
  LV478_17190: HAMP domain-containing sensor histidine kinase [K07638; EC 2.7.13.3]
  LV478_17215: response regulator transcription factor [K07659]
  LV478_03440: trypsin-like peptidase domain-containing protein [K04771; EC 3.4.21.107]
  LV478_05905: Do family serine endopeptidase [K04771; EC 3.4.21.107]
  LV478_06735: DegQ family serine endoprotease [K04771; EC 3.4.21.107]
  LV478_17760: MdtA/MuxA family multidrug efflux RND transporter periplasmic adaptor subunit [K07799]
  LV478_14255: efflux RND transporter permease subunit [K07788]
  LV478_17765: efflux RND transporter permease subunit [K07788]
  LV478_05465: efflux RND transporter permease subunit [K07789]
  LV478_14245: efflux RND transporter permease subunit [K07789]
  LV478_15010: efflux RND transporter permease subunit [K07789]
  LV478_17770: efflux RND transporter permease subunit [K07789]
  LV478_06045: COX15/CtaA family protein [K02259; EC 1.17.99.9]
  dnaA (LV478_10245): chromosomal replication initiator protein DnaA [K02313]
  LV478_05695: stimulus-sensing domain-containing protein [K14980; EC 2.7.13.3]
  LV478_05700: response regulator transcription factor [K14981]
  LV478_04615: M15 family metallopeptidase [K08641; EC 3.4.13.22]
  LV478_12090: NAD-dependent malic enzyme [K00027; EC 1.1.1.38]
  LV478_14240: histidine kinase [K07778; EC 2.7.13.3]
  LV478_14235: response regulator transcription factor [K07693]
  LV478_08810: [protein-PII] uridylyltransferase [K00990; EC 2.7.7.59]
  LV478_07010: P-II family nitrogen regulator [K04751]
  LV478_08085: ATP-binding protein [K07708; EC 2.7.13.3]
  ntrC (LV478_08090): nitrogen regulation protein NR(I) [K07712]
  glnA (LV478_07005): type I glutamate--ammonia ligase [K01915; EC 6.3.1.2]
  LV478_11200: glutamine synthetase family protein [K01915; EC 6.3.1.2]
  LV478_08100: sigma-54 dependent transcriptional regulator [K13599]
  LV478_14600: sigma 54-interacting transcriptional regulator [K02584]
  LV478_11310: cation:dicarboxylase symporter family transporter [K11103]
  LV478_18020: dicarboxylate/amino acid:cation symporter [K11103]
  LV478_00400: cation:dicarboxylase symporter family transporter [K11103]
  LV478_17435: protein-glutamate O-methyltransferase CheR [K00575; EC 2.1.1.80]
  LV478_17440: chemotaxis protein CheW [K03408]
  LV478_17430: chemotaxis protein CheW [K03408]
  LV478_17420: response regulator [K03407; EC 2.7.13.3]
  cheB (LV478_17415): chemotaxis-specific protein-glutamate methyltransferase CheB [K03412; EC 3.1.1.61, 3.5.1.44]
  LV478_03745: response regulator transcription factor [K13584]
  LV478_12950: Crp/Fnr family transcriptional regulator [K15861]
  petA (LV478_04940): ubiquinol-cytochrome c reductase iron-sulfur subunit [K00411; EC 7.1.1.8]
  LV478_05475: cytochrome b N-terminal domain-containing protein [K00412]
  LV478_08890: cytochrome c1 [K00413]
  LV478_16260: c-type cytochrome [K08738]
  LV478_03110: cytochrome ubiquinol oxidase subunit I [K00425; EC 7.1.1.7]
  LV478_11040: cytochrome ubiquinol oxidase subunit I [K00425; EC 7.1.1.7]
  LV478_11105: cytochrome ubiquinol oxidase subunit I [K00425; EC 7.1.1.7]
  LV478_01260: cytochrome ubiquinol oxidase subunit I [K00425; EC 7.1.1.7]
  LV478_00325: cytochrome ubiquinol oxidase subunit I [K00425; EC 7.1.1.7]
  cydB (LV478_02825): cytochrome d ubiquinol oxidase subunit II [K00426; EC 7.1.1.7]
  cydB (LV478_03115): cytochrome d ubiquinol oxidase subunit II [K00426; EC 7.1.1.7]
  cydB (LV478_11045): cytochrome d ubiquinol oxidase subunit II [K00426; EC 7.1.1.7]
  cydB (LV478_11110): cytochrome d ubiquinol oxidase subunit II [K00426; EC 7.1.1.7]
  cydB (LV478_01265): cytochrome d ubiquinol oxidase subunit II [K00426; EC 7.1.1.7]
  cydB (LV478_00330): cytochrome d ubiquinol oxidase subunit II [K00426; EC 7.1.1.7]
  LV478_10195: TolC family outer membrane protein [K12340]
  LV478_04405: polysaccharide export protein [K01991]
  LV478_04525: polysaccharide export protein [K01991]
  LV478_10065: polysaccharide export protein [K01991]
  LV478_06845: low molecular weight phosphotyrosine protein phosphatase [K25307; EC 3.1.3.48]
  LV478_09985: glycoside hydrolase family 5 protein [K01179; EC 3.2.1.4]
  LV478_09425: FecR domain-containing protein [K07165]
  LV478_10570: FecR domain-containing protein [K07165]
  LV478_14965: FecR domain-containing protein [K07165]

This pathway is Two-component system - Komagataeibacter oboediens.
KEGG pathway koi02020
Class: Environmental Information Processing > Signal transduction

Two-component signal transduction systems enable bacteria to sense, respond, and adapt to changes in their environment or in their intracellular state. Each two-component system consists of a sensor protein-histidine kinase (HK) and a response regulator (RR). In the prototypical two-component pathway, the sensor HK phosphorylates its own conserved His residue in response to a signal(s) in the environment. Subsequently, the phosphoryl group of HK is transferred onto a specific Asp residue on the RR. The activated RR can then effect changes in cellular physiology, often by regulating gene expression. Two-component pathways thus often enable cells to sense and respond to stimuli by inducing changes in transcription.
